One carbon pool by folate in uncultured Gardnerella sp.
Subsystem of 293424.8 (emmamglass/bacterialvaginosis_interactions), a genome-scale metabolic model of uncultured Gardnerella sp.. It holds 11 reactions and 7 genes.
The model file names no subsystems; reactions are grouped by the subsystem or pathway that their identifiers have in BiGG, VMH, KEGG or MetaCyc, so a group may be only a fragment of its pathway.
Gene identifiers with a prefix, such as gva:HMPREF0424_1029, appear to be sequence matches in KEGG and can belong to other species.

1. N2-Formyl-N1-(5-phospho-D-ribosyl)glycinamide formyltransferase, EC 2.1.2.2
   Tetrahydrofolate + N-Formyl-GAR + 2 H+ <=> 5-10-Methenyltetrahydrofolate + GAR + H2O  (cytosol)
   Genes: gva:HMPREF0424_1029

2. Methenyltetrahydrofolate Cyclohydrolase, EC 3.5.4.9
   H+ + 10-Formyltetrahydrofolate <=> H2O + 5-10-Methenyltetrahydrofolate  (cytosol)
   Genes: gvg:HMPREF0421_20985

3. Methylenetetrahydrofolate Dehydrogenase (Nadp+), EC 1.5.1.5
   NADPH + 5-10-Methenyltetrahydrofolate <=> 5-10-Methylenetetrahydrofolate + NADP  (cytosol)
   Genes: gvg:HMPREF0421_20985

4. 10-Formyltetrahydrofolate:L-methionyl-tRNA N-formyltransferase, EC 2.1.2.9
   L-Methionyl-tRNA + 10-Formyltetrahydrofolate <=> N-Formylmethionyl-tRNA + H+ + Tetrahydrofolate  (cytosol)
   Genes: thef:E1B22_08265 or gva:HMPREF0424_0899 or thep:DYI95_004580

5. Formate--Tetrahydrofolate Ligase, EC 6.3.4.3
   ATP + Formate + Tetrahydrofolate <=> ADP + Phosphate + 10-Formyltetrahydrofolate  (cytosol)
   Genes: gvg:HMPREF0421_20275

6. 5,6,7,8-Tetrahydrofolate:Nadp+ Oxidoreductase, EC 1.5.1.3
   Folate + 2 NADPH + 2 H+ <=> 2 NADP + Tetrahydrofolate  (cytosol)
   Genes: gvg:HMPREF0421_20548

7. 5,6,7,8-tetrahydrofolate:NADP+ oxidoreductase, EC 1.5.1.3
   NADP + Tetrahydrofolate <=> NADPH + H+ + Dihydrofolate  (cytosol)
   Genes: gvg:HMPREF0421_20548

8. Dihydrofolate:NAD+ oxidoreductase, EC 1.5.1.3
   NAD + Dihydrofolate <=> NADH + H+ + Folate  (cytosol)
   Genes: gvg:HMPREF0421_20548

9. 5,6,7,8-Tetrahydrofolate:NAD+ oxidoreductase, EC 1.5.1.3
   2 NAD + Tetrahydrofolate <=> 2 NADH + 2 H+ + Folate  (cytosol)
   Genes: gvg:HMPREF0421_20548

10. Dihydrofolate:NADP+ oxidoreductase, EC 1.5.1.3
   NADP + Dihydrofolate <=> NADPH + H+ + Folate  (cytosol)
   Genes: gvg:HMPREF0421_20548

11. 5,6,7,8-Tetrahydrofolate:NAD+ oxidoreductase, EC 1.5.1.3
   NADH + H+ + Dihydrofolate <=> NAD + Tetrahydrofolate  (cytosol)
   Genes: gvg:HMPREF0421_20548